L-phenylalanine biosynthesis in Musa balbisiana

Class: Amino-acid biosynthesis. Proteins placed by automatic annotation (unreviewed entries).

Sub-pathway: L-phenylalanine from L-arogenate
Step 1 of 1: arogenate dehydratase (EC 4.2.1.91). Genes: C4D60_Mb10t18470 (A0A4S8J0K3), C4D60_Mb01t08790 (A0A4S8JMV7), C4D60_Mb01t29410 (A0A4S8JRM3), C4D60_Mb08t06940 (A0A4S8K1X1), C4D60_Mb08t19150 (A0A4S8K4V8)
  L-arogenate + H(+) = L-phenylalanine + CO2 + H2O [RHEA:12536]

Sub-pathway: phenylpyruvate from prephenate
Step 1 of 1: prephenate dehydratase (EC 4.2.1.51); arogenate dehydratase (EC 4.2.1.91). Genes: C4D60_Mb06t16100 (A0A4S8INE1), C4D60_Mb10t16580 (A0A4S8IXK2), C4D60_Mb04t30930 (A0A4S8KFW1)
  prephenate + H(+) = 3-phenylpyruvate + CO2 + H2O [RHEA:21648]
  L-arogenate + H(+) = L-phenylalanine + CO2 + H2O [RHEA:12536]
